7-cyano-7-deazaguanine biosynthesis in Keratinibaculum paraultunense

Class: Purine metabolism. Proteins placed by automatic annotation (unreviewed entries).

Member: 6-carboxytetrahydropterin synthase (EC 4.1.2.50). Genes: EDD65_10413 (A0A4V2UUF1)
  7,8-dihydroneopterin 3'-triphosphate + H2O = 6-carboxy-5,6,7,8-tetrahydropterin + triphosphate + acetaldehyde + 2 H(+) [RHEA:27966]
